Kineosporiaceae bacterium SCSIO 59966

Carbohydrate-active enzymes of this genome, by CAZy family (locus or protein name [GenBank protein]).
Taxonomy ID: 2730919
Lineage: cellular organisms; Bacteria; Bacillati; Actinomycetota; Actinomycetes; Kineosporiales; Kineosporiaceae; unclassified Kineosporiaceae
Glycoside Hydrolases (GH) in 23 proteins; GlycosylTransferases (GT) in 42 proteins; Carbohydrate Esterases (CE) in 3 proteins; Carbohydrate-Binding Modules (CBM) in 7 proteins

GH1 (1): HJG43_00660 [UER53309.1]
GH3 (1): HJG43_02705 [UER55642.1]
GH4 (1): HJG43_09510 [UER54736.1]
GH13 (8): HJG43_12625 [UER55243.1]; HJG43_14220 [UER55500.1]; HJG43_04025 (TreS) [UER53860.1]; HJG43_09800 [UER55873.1]; HJG43_05680 (TreY) [UER54118.1]; HJG43_04030 [UER53861.1]; HJG43_14225 [UER55501.1]; HJG43_11485 [UER55925.1]
GH13+CBM48+GH13 (1): HJG43_02555 (PulA) [UER53623.1]
GH15 (1): HJG43_06615 [UER54269.1]
GH23 (1): HJG43_02130 [UER55629.1]
GH65 (2): HJG43_10350 [UER54873.1]; HJG43_06880 [UER55788.1]
GH77 (1): HJG43_09780 (MalQ) [UER54780.1]
GH176 (2): HJG43_12415 [UER55211.1]; HJG43_05500 [UER55741.1]
GT2 (11): HJG43_07590 [UER54422.1]; HJG43_03490 [UER53778.1]; HJG43_04825 [UER53990.1]; HJG43_13895 [UER55448.1]; HJG43_03480 [UER53776.1]; HJG43_10265 [UER54857.1]; HJG43_11780 [UER55102.1]; HJG43_03430 [UER53768.1]; HJG43_14320 [UER55517.1]; HJG43_14380 [UER55529.1]; HJG43_14365 [UER55526.1]
GT4 (14): HJG43_11775 [UER55101.1]; HJG43_08010 [UER54492.1]; HJG43_11755 [UER55097.1]; HJG43_11770 [UER55100.1]; HJG43_00300 [UER55571.1]; HJG43_12805 [UER55273.1]; HJG43_05760 [UER54126.1]; HJG43_07160 (GlgA) [UER54353.1]; HJG43_12740 (MshA) [UER55958.1]; HJG43_08805 (fragment) [UER55846.1]; HJG43_12800 [UER55272.1]; HJG43_12420 [UER55212.1]; HJG43_05250 [UER54051.1]; HJG43_14350 [UER55523.1]
GT9 (2): HJG43_14330 [UER55519.1]; HJG43_14360 [UER55525.1]
GT20 (1): HJG43_12595 [UER55956.1]
GT28 (2): HJG43_03435 [UER55664.1]; HJG43_04940 (MurG) [UER54008.1]
GT35 (1): HJG43_04035 (GlgP) [UER53862.1]
GT39 (1): HJG43_11915 [UER55127.1]
GT51 (2): HJG43_00140 [UER53228.1]; HJG43_01070 [UER53384.1]
GT81 (1): HJG43_07890 [UER54472.1]
GT119 (2): HJG43_04935 (FtsW) [UER54007.1]; HJG43_14455 [UER55540.1]
GT121 (1): HJG43_11790 [UER55104.1]
GTnc (4): HJG43_14355 [UER55524.1]; HJG43_03455 [UER55665.1]; HJG43_03425 [UER53767.1]; HJG43_03565 [UER53789.1]
CE14 (3): HJG43_11365 (MshB) [UER55038.1]; HJG43_02830 [UER53664.1]; HJG43_11590 (McA) [UER55927.1]
CBM48+GH13 (3): HJG43_04040 (GlgX) [UER55689.1]; HJG43_05675 (TreZ) [UER54117.1]; HJG43_05685 (GlgX) [UER54119.1]
CBM50 (2): HJG43_03730 [UER55676.1]; HJG43_08395 [UER54556.1]
CBM50+CBM50+CBM50+GH23 (1): HJG43_04780 (fragment) [UER55711.1]